Protein biosynthesis > ribosome biogenesis > large ribosomal subunit (LSU) > LSU proteome > component RPL18
Arabidopsis thaliana, MapMan bin assignment (PLAZA 5.0)

Identifier: 17.1.2.1.18
Parent bin: Protein biosynthesis > ribosome biogenesis > large ribosomal subunit (LSU) > LSU proteome

Genes assigned to this bin (3):
- AT2G47570 (60S ribosomal protein L18)
- AT5G27850 (Ribosomal protein L18e/L15 superfamily protein)
- RPL18 (ribosomal protein L18)
